Organism: Elaeis guineensis
Source: MapMan bin assignment (PLAZA 5.0)

Genes assigned to this bin (2):
- p5.00_sc00027_p0184
- p5.00_sc00034_p0169

MapMan bin: Protein biosynthesis > organelle machinery > translation termination > ribosome recycling factor (RRF)
Identifier: 17.7.5.3
Parent bin: Protein biosynthesis > organelle machinery > translation termination
